Organism: Flexilinea flocculi. Proteins placed by automatic annotation (unreviewed entries).

Sub-pathway: IMP from hypoxanthine
Step 1 of 1: hypoxanthine phosphoribosyltransferase (EC 2.4.2.8). Genes: ATC1_131262 (A0A0S7BLT7)
  IMP + diphosphate = hypoxanthine + 5-phospho-alpha-D-ribose 1-diphosphate [RHEA:17973]
  GMP + diphosphate = guanine + 5-phospho-alpha-D-ribose 1-diphosphate [RHEA:25424]
Step 1 of 1: hypoxanthine phosphoribosyltransferase (EC 2.4.2.8). Genes: ATC1_13681 (A0A0S7BSJ1)
  GMP + diphosphate = guanine + 5-phospho-alpha-D-ribose 1-diphosphate [RHEA:25424]
  IMP + diphosphate = hypoxanthine + 5-phospho-alpha-D-ribose 1-diphosphate [RHEA:17973]

Pathway: IMP biosynthesis via salvage pathway (purine metabolism) in Flexilinea flocculi.
